Arginine and proline metabolism - Rhopalosiphum maidis (corn leaf aphid)
KEGG pathway rmd00330
Organism: Rhopalosiphum maidis (corn leaf aphid) (Eukaryotes > Animals > Insects > other Insecta)
Projected from a reference pathway through KEGG orthologs, so not all of it need apply to this organism.
Class: Metabolism > Amino acid metabolism

## Proline metabolism (module M00972, complete in this genome)
1. L-Ornithine <=> L-Glutamate 5-semialdehyde. L-Ornithine + 2-Oxoglutarate <=> L-Glutamate 5-semialdehyde + L-Glutamate (R00667, EC 2.6.1.13). Catalysed by ornithine--oxo-acid transaminase: Oat (113557354).
2. L-Glutamate 5-semialdehyde <=> (S)-1-Pyrroline-5-carboxylate. L-Glutamate 5-semialdehyde <=> (S)-1-Pyrroline-5-carboxylate + H2O (R03314). Non-enzymatic.
3. (S)-1-Pyrroline-5-carboxylate <=> L-Proline. L-Proline + NAD+ <=> (S)-1-Pyrroline-5-carboxylate + NADH + H+ (R01248, EC 1.5.1.2). Catalysed by pyrroline-5-carboxylate reductase: P5cr-2 (113548396), P5cr (113558422). Alternatively: L-Proline + NADP+ <=> (S)-1-Pyrroline-5-carboxylate + NADPH + H+ (R01251, EC 1.5.1.2). Catalysed by pyrroline-5-carboxylate reductase: P5cr-2, P5cr.
4. L-Proline => (S)-1-Pyrroline-5-carboxylate. L-Proline + Quinone <=> (S)-1-Pyrroline-5-carboxylate + Hydroquinone (R01253, EC 1.5.5.2). Catalysed by proline dehydrogenase: slgA (113554071).

## Proline biosynthesis, glutamate => proline (module M00015, complete in this genome)
1. L-Glutamate => L-Glutamyl 5-phosphate. ATP + L-Glutamate <=> ADP + L-Glutamyl 5-phosphate (R00239, EC 2.7.2.11). Catalysed by delta-1-pyrroline-5-carboxylate synthetase: P5CS (113554081).
2. L-Glutamyl 5-phosphate => L-Glutamate 5-semialdehyde. L-Glutamate 5-semialdehyde + Orthophosphate + NADP+ <=> L-Glutamyl 5-phosphate + NADPH + H+ (R03313, EC 1.2.1.41). Catalysed by delta-1-pyrroline-5-carboxylate synthetase: P5CS.
3. L-Glutamate 5-semialdehyde <=> (S)-1-Pyrroline-5-carboxylate. L-Glutamate 5-semialdehyde <=> (S)-1-Pyrroline-5-carboxylate + H2O (R03314). Non-enzymatic.
4. (S)-1-Pyrroline-5-carboxylate <=> L-Proline. Reaction R01251 (P5cr-2, P5cr), as in step 3 of module M00972.

## Polyamine biosynthesis, arginine => agmatine => putrescine => spermidine (module M00133, partly present)
1. L-Arginine => Agmatine. Reaction R00566. No gene is listed for this step.
2. Agmatine => Putrescine. Reaction R01157. No gene is listed for this step.
3. New starting compound: S-Adenosyl-L-methionine => S-Adenosylmethioninamine. S-Adenosyl-L-methionine + H+ <=> S-Adenosylmethioninamine + CO2 (R00178, EC 4.1.1.50). Catalysed by S-adenosylmethionine decarboxylase: SamDC (113556901).
4. S-Adenosylmethioninamine + Putrescine => Spermidine. S-Adenosylmethioninamine + Putrescine <=> 5'-Methylthioadenosine + Spermidine (R01920, EC 2.5.1.16). Catalysed by spermidine synthase: 113548064, 113554932.

## Further reactions
- N4-Acetylaminobutanal => 4-Acetamidobutanoate. N4-Acetylaminobutanal + NAD+ + H2O <=> 4-Acetamidobutanoate + NADH + H+ (R05050, EC 1.2.1.3). Catalysed by aldehyde dehydrogenase (NAD+): 113550107, Aldh (113555019), 113555703, Aldh-III (113561088); aldehyde dehydrogenase family 7 member A1: Aldh7A1 (113550006).
- L-Glutamate 5-semialdehyde => L-Glutamate. L-Glutamate 5-semialdehyde + NADP+ + H2O <=> L-Glutamate + NADPH + H+ (R13148, EC 1.2.1.88). Catalysed by 1-pyrroline-5-carboxylate dehydrogenase: P5CDh1 (113561274).
- L-Ornithine => Putrescine. L-Ornithine <=> Putrescine + CO2 (R00670, EC 4.1.1.17). Catalysed by ornithine decarboxylase: 113549949.
- L-Arginine => L-Arginine phosphate. ATP + L-Arginine <=> ADP + L-Arginine phosphate (R00554, EC 2.7.3.3). Catalysed by arginine kinase: Argk1 (113556930).
- L-Arginine => N(omega)-Hydroxyarginine. L-Arginine + Oxygen + NADPH + H+ <=> N(omega)-Hydroxyarginine + NADP+ + H2O (R00558, EC 1.14.13.39). Catalysed by nitric-oxide synthase, brain: Nos (113551041).
- N(omega)-Hydroxyarginine => Nitric oxide. NADPH + 2 N(omega)-Hydroxyarginine + 2 Oxygen + H+ <=> NADP+ + 2 Nitric oxide + 2 L-Citrulline + 2 H2O (R00111, EC 1.14.13.39). Catalysed by nitric-oxide synthase, brain: Nos.
- 4-Aminobutanoate => Homocarnosine. Homocarnosine + H2O <=> 4-Aminobutanoate + L-Histidine (R01992, EC 3.4.13.18). Catalysed by cytosolic nonspecific dipeptidase: 113553511, 113553512.
- 4-Aminobutyraldehyde => 4-Aminobutanoate. 4-Aminobutyraldehyde + NADP+ + H2O <=> 4-Aminobutanoate + NADPH + H+ (R01986, EC 1.2.1.3). Catalysed by aldehyde dehydrogenase (NAD+): 113550107, Aldh, 113555703, Aldh-III; aldehyde dehydrogenase family 7 member A1: Aldh7A1.
- 4-Aminobutyraldehyde => 4-Aminobutanoate. 4-Aminobutyraldehyde + NAD+ + H2O <=> 4-Aminobutanoate + NADH + H+ (R02549, EC 1.2.1.3). Catalysed by aldehyde dehydrogenase (NAD+): 113550107, Aldh, 113555703, Aldh-III; aldehyde dehydrogenase family 7 member A1: Aldh7A1.
- Putrescine => N-Acetylputrescine. Acetyl-CoA + Putrescine <=> CoA + N-Acetylputrescine (R01154, EC 2.3.1.57). Catalysed by diamine N-acetyltransferase: 113560770.
- Spermine => Spermidine. Spermine + Oxygen + H2O <=> Spermidine + 3-Aminopropanal + Hydrogen peroxide (R09076, EC 1.5.3.16). Catalysed by spermine oxidase: 113548910.
- L-Glutamate 5-semialdehyde => L-Glutamate. L-Glutamate 5-semialdehyde + NAD+ + H2O <=> L-Glutamate + NADH + H+ (R00245, EC 1.2.1.88). Catalysed by 1-pyrroline-5-carboxylate dehydrogenase: P5CDh1.
- (S)-1-Pyrroline-5-carboxylate => L-Glutamate. (S)-1-Pyrroline-5-carboxylate + NAD+ + 2 H2O <=> L-Glutamate + NADH + H+ (R00707, EC 1.2.1.88). Catalysed by 1-pyrroline-5-carboxylate dehydrogenase: P5CDh1.
- L-Proline => Hydroxyproline. L-Proline + 2-Oxoglutarate + Oxygen <=> Hydroxyproline + Succinate + CO2 (R01252, EC 1.14.11.2). Catalysed by prolyl 4-hydroxylase: PH4alphaEFB (113552026), 113552904, 113553586, 113554062.
- L-1-Pyrroline-3-hydroxy-5-carboxylate => Hydroxyproline. Hydroxyproline + NAD+ <=> L-1-Pyrroline-3-hydroxy-5-carboxylate + NADH + H+ (R03291, EC 1.5.1.2). Catalysed by pyrroline-5-carboxylate reductase: P5cr-2, P5cr.
- L-1-Pyrroline-3-hydroxy-5-carboxylate => Hydroxyproline. Hydroxyproline + NADP+ <=> L-1-Pyrroline-3-hydroxy-5-carboxylate + NADPH + H+ (R03293, EC 1.5.1.2). Catalysed by pyrroline-5-carboxylate reductase: P5cr-2, P5cr.
- L-4-Hydroxyglutamate semialdehyde => L-erythro-4-Hydroxyglutamate. L-erythro-4-Hydroxyglutamate + NADH + H+ <=> L-4-Hydroxyglutamate semialdehyde + NAD+ + H2O (R05051, EC 1.2.1.88). Catalysed by 1-pyrroline-5-carboxylate dehydrogenase: P5CDh1.
- L-erythro-4-Hydroxyglutamate => (4R)-4-Hydroxy-2-oxoglutarate. L-erythro-4-Hydroxyglutamate + 2-Oxoglutarate <=> (4R)-4-Hydroxy-2-oxoglutarate + L-Glutamate (R05052, EC 2.6.1.1). Catalysed by aspartate aminotransferase, cytoplasmic: Got1 (113551443), 113553543, 113553943; aspartate aminotransferase, mitochondrial: Got2 (113559132).
- (4R)-4-Hydroxy-2-oxoglutarate => Glyoxylate + Pyruvate. (4R)-4-Hydroxy-2-oxoglutarate <=> Pyruvate + Glyoxylate (R00471, EC 4.1.3.16). Catalysed by 4-hydroxy-2-oxoglutarate aldolase: 113549091.
- L-1-Pyrroline-3-hydroxy-5-carboxylate => L-erythro-4-Hydroxyglutamate. L-1-Pyrroline-3-hydroxy-5-carboxylate + NAD+ + 2 H2O <=> L-erythro-4-Hydroxyglutamate + NADH + H+ (R04444, EC 1.2.1.88). Catalysed by 1-pyrroline-5-carboxylate dehydrogenase: P5CDh1.
- L-1-Pyrroline-3-hydroxy-5-carboxylate => L-erythro-4-Hydroxyglutamate. L-1-Pyrroline-3-hydroxy-5-carboxylate + NADP+ + 2 H2O <=> L-erythro-4-Hydroxyglutamate + NADPH + H+ (R04445, EC 1.2.1.88). Catalysed by 1-pyrroline-5-carboxylate dehydrogenase: P5CDh1.

## Compounds on the reference map, across all species
Peptide; S-Adenosyl-L-methionine; Pyruvate; L-Glutamate; Glyoxylate; L-Arginine; L-Ornithine; Urea; Putrescine; L-Proline; Agmatine; Sarcosine; p-Coumaroyl-CoA; Creatine; Spermidine; 4-Aminobutanoate; Feruloyl-CoA; 5-Aminopentanoate; N-Carbamoylputrescine; L-Aspartate 4-semialdehyde; Nitric oxide; 4-Aminobutyraldehyde; Guanidinoacetate; Spermine; D-Proline; Creatinine; Homocarnosine; 1,3-Diaminopropane; 4-Guanidinobutanoate; N-Carbamoylsarcosine; 5-Amino-2-oxopentanoic acid; S-Adenosylmethioninamine; Hydroxyproline; L-Glutamate 5-semialdehyde; N-Acetyl-L-glutamate 5-semialdehyde; Nopaline; Phosphocreatine; N-Methylhydantoin; 4-Guanidinobutanal; N-Acetylputrescine; 4-Acetamidobutanoate; 4-Guanidinobutanamide; Phosphoguanidinoacetate; L-Glutamyl 5-phosphate; N2-Succinyl-L-arginine; Norspermidine; N2-Succinyl-L-ornithine; 1-Pyrroline-2-carboxylate; 5-Guanidino-2-oxopentanoate; (S)-1-Pyrroline-5-carboxylate; Octopine; L-1-Pyrroline-3-hydroxy-5-carboxylate; trans-3-Hydroxy-L-proline; N-Succinyl-L-glutamate; N-Succinyl-L-glutamate 5-semialdehyde; N(omega)-Hydroxyarginine; N4-Acetylaminobutanal; L-4-Hydroxyglutamate semialdehyde; L-Arginine phosphate; (4R)-4-Hydroxy-2-oxoglutarate; L-erythro-4-Hydroxyglutamate; Feruloylputrescine; gamma-L-Glutamylputrescine; gamma-Glutamyl-gamma-aminobutyraldehyde; 4-(L-gamma-Glutamylamino)butanoate; Carboxyspermidine; Carboxynorspermidine; p-Coumaroylputrescine; cis-3-Hydroxy-L-proline; N1-(3-Aminopropyl)agmatine; N1-[(S)-3-amino-3-carboxypropyl]agmatine

## Modules complete in this genome
- Proline biosynthesis, glutamate => proline (M00015)
- Proline degradation, proline => glutamate (M00970)
- Proline metabolism (M00972)

## Related pathways
- Citrate cycle (TCA cycle); Arginine biosynthesis; Alanine, aspartate and glutamate metabolism; Glycine, serine and threonine metabolism; Cysteine and methionine metabolism; Lysine degradation; beta-Alanine metabolism; Glutathione metabolism; Glyoxylate and dicarboxylate metabolism; Butanoate metabolism; Pantothenate and CoA biosynthesis
